Isopentenyl diphosphate biosynthesis via DXP pathway in Neosynechococcus sphagnicola sy1

Class: Isoprenoid biosynthesis. Proteins placed by automatic annotation (unreviewed entries).

Sub-pathway: isopentenyl diphosphate from 1-deoxy-D-xylulose 5-phosphate
Step 1 of 6: 1-deoxy-D-xylulose-5-phosphate reductoisomerase (EC 1.1.1.267). Genes: dxr (DO97_13770, A0A098TIV5)
  2-C-methyl-D-erythritol 4-phosphate + NADP(+) = 1-deoxy-D-xylulose 5-phosphate + NADPH + H(+) [RHEA:13717]
Step 3 of 6: 4-(cytidine 5'-diphospho)-2-C-methyl-D-erythritol kinase (EC 2.7.1.148). Genes: ispE (DO97_07790, A0A098TJU4)
  4-CDP-2-C-methyl-D-erythritol + ATP = 4-CDP-2-C-methyl-D-erythritol 2-phosphate + ADP + H(+) [RHEA:18437]
Step 4 of 6: 2-C-methyl-D-erythritol 2,4-cyclodiphosphate synthase (EC 4.6.1.12). Genes: ispF (DO97_07320, A0A098TL64)
  4-CDP-2-C-methyl-D-erythritol 2-phosphate = 2-C-methyl-D-erythritol 2,4-cyclic diphosphate + CMP [RHEA:23864]
Step 6 of 6: 4-hydroxy-3-methylbut-2-enyl diphosphate reductase (EC 1.17.7.4). Genes: ispH (DO97_00580, A0A098TQ96)
  dimethylallyl diphosphate + 2 oxidized [2Fe-2S]-[ferredoxin] + H2O = (2E)-4-hydroxy-3-methylbut-2-enyl diphosphate + 2 reduced [2Fe-2S]-[ferredoxin] + 2 H(+) [RHEA:24825]
  isopentenyl diphosphate + 2 oxidized [2Fe-2S]-[ferredoxin] + H2O = (2E)-4-hydroxy-3-methylbut-2-enyl diphosphate + 2 reduced [2Fe-2S]-[ferredoxin] + 2 H(+) [RHEA:24488]
